Cell cycle organisation > mitosis and meiosis > sister chromatid separation > cohesin loading > adherin-recruiting kinase (CDC7)
Acer truncatum, MapMan bin assignment (PLAZA 5.0)

Identifier: 13.3.4.2.2
Parent bin: Cell cycle organisation > mitosis and meiosis > sister chromatid separation > cohesin loading

Genes assigned to this bin (1):
- Atru.chr9.1225
